A KEGG organism pathway
Organism: Novosphingobium ginsenosidimutans (Prokaryotes > Bacteria > Alphaproteobacteria > Novosphingobium)
Projected from a reference pathway through KEGG orthologs, so not all of it need apply to this organism.

## Reactions
Succinate semialdehyde => Succinate. Succinate semialdehyde + NAD+ + H2O <=> Succinate + NADH + H+ (R00713, EC 1.2.1.16). Catalysed by succinate-semialdehyde dehydrogenase / glutarate-semialdehyde dehydrogenase: FRF71_14425.
Succinate semialdehyde => Succinate. Succinate semialdehyde + NADP+ + H2O <=> Succinate + NADPH + H+ (R00714, EC 1.2.1.16, 1.2.1.79). Catalysed by succinate-semialdehyde dehydrogenase / glutarate-semialdehyde dehydrogenase: FRF71_14425.
L-Glutamate <=> Ammonia + 2-Oxoglutarate. L-Glutamate + NAD+ + H2O <=> 2-Oxoglutarate + Ammonia + NADH + H+ (R00243, EC 1.4.1.2). Catalysed by glutamate dehydrogenase: FRF71_05105.
L-Glutamate <=> Ammonia + 2-Oxoglutarate. L-Glutamate + NADP+ + H2O <=> 2-Oxoglutarate + Ammonia + NADPH + H+ (R00248, EC 1.4.1.13). Catalysed by glutamate synthase (NADPH) large chain: gltB (FRF71_07210); glutamate synthase (NADPH) small chain: FRF71_07205.
L-Glutamine + 2-Oxoglutarate => L-Glutamate. 2 L-Glutamate + NADP+ <=> L-Glutamine + 2-Oxoglutarate + NADPH + H+ (R00114, EC 1.4.1.13). Catalysed by glutamate synthase (NADPH) large chain: gltB; glutamate synthase (NADPH) small chain: FRF71_07205.
L-Glutamate => L-Glutamine. ATP + L-Glutamate + Ammonia <=> ADP + Orthophosphate + L-Glutamine (R00253, EC 6.3.1.2). Catalysed by glutamine synthetase: glnA (FRF71_01495).
L-Glutamine => Ammonia + L-Glutamate. L-Glutamine + H2O <=> L-Glutamate + Ammonia (R00256, EC 3.5.1.2, 6.3.5.5). Catalysed by carbamoyl-phosphate synthase large subunit: carB (FRF71_14060); carbamoyl-phosphate synthase small subunit: carA (FRF71_14065); phosphoribosylformylglycinamidine synthase subunit PurQ / glutaminase: purQ (FRF71_00625).
L-Glutamine => Carbamoyl phosphate. 2 ATP + L-Glutamine + HCO3- + H2O <=> 2 ADP + Orthophosphate + L-Glutamate + Carbamoyl phosphate (R00575, EC 6.3.5.5). Catalysed by carbamoyl-phosphate synthase large subunit: carB; carbamoyl-phosphate synthase small subunit: carA.
L-Glutamine => D-Glucosamine 6-phosphate. L-Glutamine + D-Fructose 6-phosphate <=> L-Glutamate + D-Glucosamine 6-phosphate (R00768, EC 2.6.1.16). Catalysed by glutamine---fructose-6-phosphate transaminase (isomerizing): glmS (FRF71_00635).
L-Glutamine => 5-Phosphoribosylamine. 5-Phosphoribosylamine + Diphosphate + L-Glutamate <=> L-Glutamine + 5-Phospho-alpha-D-ribose 1-diphosphate + H2O (R01072, EC 2.4.2.14). Catalysed by amidophosphoribosyltransferase: FRF71_00475.
(S)-1-Pyrroline-5-carboxylate <=> L-Glutamate. (S)-1-Pyrroline-5-carboxylate + NAD+ + 2 H2O <=> L-Glutamate + NADH + H+ (R00707, EC 1.2.1.88). Catalysed by RHH-type transcriptional regulator, proline utilization regulon repressor / proline dehydrogenase / delta 1-pyrroline-5-carboxylate dehydrogenase: putA (FRF71_09600).
(S)-1-Pyrroline-5-carboxylate <=> L-Glutamate. (S)-1-Pyrroline-5-carboxylate + NADP+ + 2 H2O <=> L-Glutamate + NADPH + H+ (R00708, EC 1.2.1.88). Catalysed by RHH-type transcriptional regulator, proline utilization regulon repressor / proline dehydrogenase / delta 1-pyrroline-5-carboxylate dehydrogenase: putA.
Pyruvate => L-Alanine. L-Alanine + NAD+ + H2O <=> Pyruvate + Ammonia + NADH + H+ (R00396, EC 1.4.1.1). Catalysed by alanine dehydrogenase: ald (FRF71_04465).
L-Aspartate <=> Oxaloacetate. L-Aspartate + 2-Oxoglutarate <=> Oxaloacetate + L-Glutamate (R00355, EC 2.6.1.1). Catalysed by aspartate aminotransferase: FRF71_04525.
L-Aspartate => Oxaloacetate. L-Aspartate + H2O + Oxygen <=> Oxaloacetate + Ammonia + Hydrogen peroxide (R00357, EC 1.4.3.16). Catalysed by L-aspartate oxidase: nadB (FRF71_07595).
L-Asparagine => L-Aspartate. L-Asparagine + H2O <=> L-Aspartate + Ammonia (R00485, EC 3.5.1.1). Catalysed by L-asparaginase: FRF71_07530.
L-Aspartate <=> D-Aspartate (R00491, EC 5.1.1.13). Catalysed by aspartate racemase: FRF71_05690, FRF71_14665.
L-Aspartate <=> L-Asparagine. ATP + L-Aspartate + L-Glutamine + H2O <=> AMP + Diphosphate + L-Asparagine + L-Glutamate (R00578, EC 6.3.5.4). Catalysed by asparagine synthase (glutamine-hydrolysing): FRF71_04975, FRF71_12690.
L-Aspartate => N6-(1,2-Dicarboxyethyl)-AMP. GTP + IMP + L-Aspartate <=> GDP + Orthophosphate + N6-(1,2-Dicarboxyethyl)-AMP (R01135, EC 6.3.4.4). Catalysed by adenylosuccinate synthase: FRF71_02565.
N6-(1,2-Dicarboxyethyl)-AMP => Fumarate. N6-(1,2-Dicarboxyethyl)-AMP <=> Fumarate + AMP (R01083, EC 4.3.2.2). Catalysed by adenylosuccinate lyase: FRF71_00085.
L-Aspartate => N-Carbamoyl-L-aspartate. Carbamoyl phosphate + L-Aspartate <=> Orthophosphate + N-Carbamoyl-L-aspartate (R01397, EC 2.1.3.2). Catalysed by aspartate carbamoyltransferase catalytic subunit: FRF71_08840.
L-Aspartate => N-(L-Arginino)succinate. ATP + L-Citrulline + L-Aspartate <=> AMP + Diphosphate + N-(L-Arginino)succinate (R01954, EC 6.3.4.5). Catalysed by argininosuccinate synthase: FRF71_00360.
N-(L-Arginino)succinate => Fumarate. N-(L-Arginino)succinate <=> Fumarate + L-Arginine (R01086, EC 4.3.2.1). Catalysed by argininosuccinate lyase: argH (FRF71_02540).

This pathway is Alanine, aspartate and glutamate metabolism - Novosphingobium ginsenosidimutans.
KEGG pathway ngf00250
Class: Metabolism > Amino acid metabolism
